Urea degradation in Halovibrio variabilis

Class: Nitrogen metabolism. Proteins placed by automatic annotation (unreviewed entries).

Sub-pathway: CO(2) and NH(3) from urea (urease route)
Step 1 of 1: urease (EC 3.5.1.5). Genes: ureA (HVA01_00650, A0A511UIL1), ureB (HVA01_00660, A0A511UIM2), ureC2 (HVA01_00670, A0A511UJY3)
  urea + 2 H2O + H(+) = hydrogencarbonate + 2 NH4(+) [RHEA:20557]
